# Inositol phosphate metabolism - Ischnura elegans (blue-tailed damselfly)
KEGG pathway iel00562
Organism: Ischnura elegans (blue-tailed damselfly) (Eukaryotes > Animals > Insects > other Insecta)
Projected from a reference pathway through KEGG orthologs, so not all of it need apply to this organism.
Class: Metabolism > Carbohydrate metabolism

Inositol phosphate metabolism, PI=> PIP2 => Ins(1,4,5)P3 => Ins(1,3,4,5)P4 (module M00130, complete in this genome)
(1) 1-Phosphatidyl-D-myo-inositol => 1-Phosphatidyl-1D-myo-inositol 4-phosphate. ATP + 1-Phosphatidyl-D-myo-inositol <=> ADP + 1-Phosphatidyl-1D-myo-inositol 4-phosphate (R03361, EC 2.7.1.67). Catalysed by phosphatidylinositol 4-kinase A: Pi4KIIIalpha (124155481); phosphatidylinositol 4-kinase type 2: Pi4KIIalpha (124156480); phosphatidylinositol 4-kinase B: fwd (124163613).
(2) 1-Phosphatidyl-1D-myo-inositol 4-phosphate => 1-Phosphatidyl-D-myo-inositol 4,5-bisphosphate. ATP + 1-Phosphatidyl-1D-myo-inositol 4-phosphate <=> ADP + 1-Phosphatidyl-D-myo-inositol 4,5-bisphosphate (R03469, EC 2.7.1.68). Catalysed by 1-phosphatidylinositol-4-phosphate 5-kinase: LOC124165797 (124165797), PIP4K (124157205).
(3) 1-Phosphatidyl-D-myo-inositol 4,5-bisphosphate => D-myo-Inositol 1,4,5-trisphosphate. 1-Phosphatidyl-D-myo-inositol 4,5-bisphosphate + H2O <=> D-myo-Inositol 1,4,5-trisphosphate + 1,2-Diacyl-sn-glycerol (R03435, EC 3.1.4.11). Catalysed by phosphatidylinositol phospholipase C, gamma-1: sl (124159594); phosphatidylinositol phospholipase C, delta: LOC124170978 (124170978); phosphatidylinositol phospholipase C, beta: norpA (124154062), Plc21C (124158044).
(4) D-myo-Inositol 1,4,5-trisphosphate => 1D-myo-Inositol 1,3,4,5-tetrakisphosphate. ATP + D-myo-Inositol 1,4,5-trisphosphate <=> ADP + 1D-myo-Inositol 1,3,4,5-tetrakisphosphate (R03433, EC 2.7.1.127). Catalysed by 1D-myo-inositol-triphosphate 3-kinase: IP3K1 (124156912), IP3K2 (124153381).

Inositol phosphate metabolism, Ins(1,3,4)P3 => phytate (module M00132, complete in this genome)
(1) 1D-myo-Inositol 1,3,4-trisphosphate => 1D-myo-Inositol 1,3,4,6-tetrakisphosphate. ATP + 1D-myo-Inositol 1,3,4-trisphosphate <=> ADP + 1D-myo-Inositol 1,3,4,6-tetrakisphosphate (R03429, EC 2.7.1.159). Catalysed by inositol-1,3,4-trisphosphate 5/6-kinase / inositol-tetrakisphosphate 1-kinase: LOC124153576 (124153576).
(2) 1D-myo-Inositol 1,3,4,6-tetrakisphosphate => 1D-myo-Inositol 1,3,4,5,6-pentakisphosphate. ATP + 1D-myo-Inositol 1,3,4,6-tetrakisphosphate <=> ADP + 1D-myo-Inositol 1,3,4,5,6-pentakisphosphate (R03478, EC 2.7.1.140). Catalysed by inositol-polyphosphate multikinase: Ipk2 (124170756).
(3) 1D-myo-Inositol 1,3,4,5,6-pentakisphosphate => Phytic acid. Phytic acid + ADP <=> 1D-myo-Inositol 1,3,4,5,6-pentakisphosphate + ATP (R05202, EC 2.7.1.158). Catalysed by inositol-pentakisphosphate 2-kinase: Ipk1 (124171075).

Inositol phosphate metabolism, Ins(1,3,4,5)P4 => Ins(1,3,4)P3 => myo-inositol (module M00131, partly present)
(1) 1D-myo-Inositol 1,3,4,5-tetrakisphosphate => 1D-myo-Inositol 1,3,4-trisphosphate. 1D-myo-Inositol 1,3,4,5-tetrakisphosphate + H2O <=> 1D-myo-Inositol 1,3,4-trisphosphate + Orthophosphate (R03430, EC 3.1.3.56). Catalysed by inositol polyphosphate 5-phosphatase INPP5A: 5PtaseI (124154689); inositol polyphosphate 5-phosphatase INPP5J/K: 124166630.
(2) 1D-myo-Inositol 1,3,4-trisphosphate => D-myo-Inositol 3,4-bisphosphate. 1D-myo-Inositol 1,3,4-trisphosphate + H2O <=> D-myo-Inositol 3,4-bisphosphate + Orthophosphate (R03427, EC 3.1.3.57). Catalysed by inositol polyphosphate 1-phosphatase: Ipp (124163533).
(3) D-myo-Inositol 3,4-bisphosphate => 1D-myo-Inositol 3-phosphate. Reaction R04372. No gene is listed for this step.
(4) 1D-myo-Inositol 3-phosphate => myo-Inositol. 1D-myo-Inositol 3-phosphate + H2O <=> myo-Inositol + Orthophosphate (R01187, EC 3.1.3.25). Catalysed by myo-inositol-1(or 4)-monophosphatase: LOC124167353 (124167353).

Further reactions
* 1-Phosphatidyl-D-myo-inositol => Inositol 1-phosphate. 1-Phosphatidyl-D-myo-inositol + H2O <=> Inositol 1-phosphate + 1,2-Diacyl-sn-glycerol (R03332, EC 3.1.4.11). Catalysed by phosphatidylinositol phospholipase C, gamma-1: sl; phosphatidylinositol phospholipase C, delta: LOC124170978; phosphatidylinositol phospholipase C, beta: norpA, Plc21C.
* Inositol 1-phosphate => myo-Inositol. Inositol 1-phosphate + H2O <=> myo-Inositol + Orthophosphate (R01185, EC 3.1.3.25). Catalysed by myo-inositol-1(or 4)-monophosphatase: LOC124167353.
* 3-Oxopropanoate => Acetyl-CoA. 3-Oxopropanoate + CoA + NAD+ <=> Acetyl-CoA + CO2 + NADH + H+ (R00705, EC 1.2.1.18, 1.2.1.27). Catalysed by malonate-semialdehyde dehydrogenase (acetylating) / methylmalonate-semialdehyde dehydrogenase: 124153658.
* 3-Oxopropanoate => Acetyl-CoA. 3-Oxopropanoate + CoA + NADP+ <=> Acetyl-CoA + CO2 + NADPH + H+ (R00706, EC 1.2.1.18). Catalysed by malonate-semialdehyde dehydrogenase (acetylating) / methylmalonate-semialdehyde dehydrogenase: 124153658.
* Glycerone phosphate => D-Glyceraldehyde 3-phosphate. D-Glyceraldehyde 3-phosphate <=> Glycerone phosphate (R01015, EC 5.3.1.1). Catalysed by triosephosphate isomerase (TIM): Tpi (124163466).
* myo-Inositol => D-Glucuronate. myo-Inositol + Oxygen <=> D-Glucuronate + H2O (R01184, EC 1.13.99.1). Catalysed by inositol oxygenase: Miox (124155912).
* myo-Inositol => 1-Phosphatidyl-D-myo-inositol. CDP-diacylglycerol + myo-Inositol <=> CMP + 1-Phosphatidyl-D-myo-inositol (R01802, EC 2.7.8.11). Catalysed by CDP-diacylglycerol--inositol 3-phosphatidyltransferase: Pis (124156576).
* 1-Phosphatidyl-D-myo-inositol => 1-Phosphatidyl-1D-myo-inositol 3-phosphate. ATP + 1-Phosphatidyl-D-myo-inositol <=> ADP + 1-Phosphatidyl-1D-myo-inositol 3-phosphate (R03362, EC 2.7.1.137, 2.7.1.154). Catalysed by phosphatidylinositol 3-kinase: Pi3K59F (124167369); phosphatidylinositol-4-phosphate 3-kinase: Pi3K68D (124162640).
* 1-Phosphatidyl-1D-myo-inositol 3-phosphate => 1-Phosphatidyl-D-myo-inositol. 1-Phosphatidyl-1D-myo-inositol 3-phosphate + H2O <=> 1-Phosphatidyl-D-myo-inositol + Orthophosphate (R03363, EC 3.1.3.67). Catalysed by phosphatidylinositol-3,4,5-trisphosphate 3-phosphatase and dual-specificity protein phosphatase PTEN: LOC124171819 (124171819).
* Phosphatidylinositol-3,4,5-trisphosphate => 1-Phosphatidyl-D-myo-inositol 4,5-bisphosphate. Phosphatidylinositol-3,4,5-trisphosphate + H2O <=> 1-Phosphatidyl-D-myo-inositol 4,5-bisphosphate + Orthophosphate (R04513, EC 3.1.3.67). Catalysed by phosphatidylinositol-3,4,5-trisphosphate 3-phosphatase and dual-specificity protein phosphatase PTEN: LOC124171819.
* 1-Phosphatidyl-D-myo-inositol 4,5-bisphosphate => 1-Phosphatidyl-1D-myo-inositol 4-phosphate. 1-Phosphatidyl-D-myo-inositol 4,5-bisphosphate + H2O <=> 1-Phosphatidyl-1D-myo-inositol 4-phosphate + Orthophosphate (R04404, EC 3.1.3.36). Catalysed by inositol polyphosphate 5-phosphatase INPP5B/F: Ocrl (124161540); inositol polyphosphate 5-phosphatase INPP5E: INPP5E (124169212); synaptojanin: Synj (124171655).
* 1-Phosphatidyl-1D-myo-inositol 4-phosphate => 1-Phosphatidyl-1D-myo-inositol 3,4-bisphosphate. ATP + 1-Phosphatidyl-1D-myo-inositol 4-phosphate <=> ADP + 1-Phosphatidyl-1D-myo-inositol 3,4-bisphosphate (R05795, EC 2.7.1.154). Catalysed by phosphatidylinositol-4-phosphate 3-kinase: Pi3K68D.
* 1-Phosphatidyl-1D-myo-inositol 3-phosphate => 1-Phosphatidyl-1D-myo-inositol 3,5-bisphosphate. ATP + 1-Phosphatidyl-1D-myo-inositol 3-phosphate <=> ADP + 1-Phosphatidyl-1D-myo-inositol 3,5-bisphosphate (R05802, EC 2.7.1.150). Catalysed by 1-phosphatidylinositol-3-phosphate 5-kinase: fab1 (124156354).
* 1-Phosphatidyl-1D-myo-inositol 3,5-bisphosphate => 1-Phosphatidyl-1D-myo-inositol 5-phosphate. 1-Phosphatidyl-1D-myo-inositol 3,5-bisphosphate + H2O <=> 1-Phosphatidyl-1D-myo-inositol 5-phosphate + Orthophosphate (R10928, EC 3.1.3.95). Catalysed by myotubularin-related protein 1/2: mtm (124165417); myotubularin-related protein 3/4: LOC124155933 (124155933); myotubularin-related protein 6/7/8: Mtmr6 (124162788); myotubularin-related protein 14: EDTP (124170805).
* 1-Phosphatidyl-1D-myo-inositol 5-phosphate => 1-Phosphatidyl-D-myo-inositol 4,5-bisphosphate. ATP + 1-Phosphatidyl-1D-myo-inositol 5-phosphate <=> ADP + 1-Phosphatidyl-D-myo-inositol 4,5-bisphosphate (R05803, EC 2.7.1.149). Catalysed by 1-phosphatidylinositol-5-phosphate 4-kinase: PIP4K.
* 1-Phosphatidyl-D-myo-inositol 4,5-bisphosphate => Phosphatidylinositol-3,4,5-trisphosphate. ATP + 1-Phosphatidyl-D-myo-inositol 4,5-bisphosphate <=> ADP + Phosphatidylinositol-3,4,5-trisphosphate (R04545, EC 2.7.1.153). Catalysed by phosphatidylinositol-4,5-bisphosphate 3-kinase catalytic subunit alpha/beta/delta: Pi3K92E (124158722).
* Phosphatidylinositol-3,4,5-trisphosphate => 1-Phosphatidyl-1D-myo-inositol 3,4-bisphosphate. Phosphatidylinositol-3,4,5-trisphosphate + H2O <=> 1-Phosphatidyl-1D-myo-inositol 3,4-bisphosphate + Orthophosphate (R09827, EC 3.1.3.36). Catalysed by inositol polyphosphate 5-phosphatase INPP5B/F: Ocrl; inositol polyphosphate 5-phosphatase INPP5E: INPP5E; synaptojanin: Synj.
* 1-Phosphatidyl-1D-myo-inositol 3,5-bisphosphate => 1-Phosphatidyl-1D-myo-inositol 3-phosphate. 1-Phosphatidyl-1D-myo-inositol 3,5-bisphosphate + H2O <=> 1-Phosphatidyl-1D-myo-inositol 3-phosphate + Orthophosphate (R12124, EC 3.1.3.-). Catalysed by phosphatidylinositol 3,5-bisphosphate 5-phosphatase: FIG4 (124157938).
* 1-Phosphatidyl-1D-myo-inositol 4-phosphate => 1-Phosphatidyl-D-myo-inositol. 1-Phosphatidyl-1D-myo-inositol 4-phosphate + H2O <=> 1-Phosphatidyl-D-myo-inositol + Orthophosphate (R11680, EC 3.1.3.-). Catalysed by phosphatidylinositol 4-phosphatase: Sac1 (124156067); phosphatidylinositol 4-phosphatase: sp3 (124154095).
* D-myo-Inositol 1,4,5-trisphosphate => 1D-myo-Inositol 1,4-bisphosphate. D-myo-Inositol 1,4,5-trisphosphate + H2O <=> 1D-myo-Inositol 1,4-bisphosphate + Orthophosphate (R03394, EC 3.1.3.56). Catalysed by inositol polyphosphate 5-phosphatase INPP5A: 5PtaseI; inositol polyphosphate 5-phosphatase INPP5J/K: 124166630.
* 1D-myo-Inositol 1,4-bisphosphate => myo-Inositol 4-phosphate. 1D-myo-Inositol 1,4-bisphosphate + H2O <=> myo-Inositol 4-phosphate + Orthophosphate (R03393, EC 3.1.3.57). Catalysed by inositol polyphosphate 1-phosphatase: Ipp.
* myo-Inositol 4-phosphate => myo-Inositol. myo-Inositol 4-phosphate + H2O <=> myo-Inositol + Orthophosphate (R01186, EC 3.1.3.25). Catalysed by myo-inositol-1(or 4)-monophosphatase: LOC124167353.
* D-myo-Inositol 1,4,5-trisphosphate => 1D-myo-Inositol 1,4,5,6-tetrakisphosphate. ATP + D-myo-Inositol 1,4,5-trisphosphate <=> ADP + 1D-myo-Inositol 1,4,5,6-tetrakisphosphate (R05800, EC 2.7.1.151). Catalysed by inositol-polyphosphate multikinase: Ipk2.
* 1D-myo-Inositol 1,4,5,6-tetrakisphosphate => 1D-myo-Inositol 1,3,4,5,6-pentakisphosphate. ATP + 1D-myo-Inositol 1,4,5,6-tetrakisphosphate <=> ADP + 1D-myo-Inositol 1,3,4,5,6-pentakisphosphate (R05801, EC 2.7.1.151). Catalysed by inositol-polyphosphate multikinase: Ipk2.
* 1D-myo-Inositol 1,3,4,5-tetrakisphosphate => D-myo-Inositol 1,4,5-trisphosphate. 1D-myo-Inositol 1,3,4,5-tetrakisphosphate + H2O <=> D-myo-Inositol 1,4,5-trisphosphate + Orthophosphate (R03434, EC 3.1.3.62). Catalysed by multiple inositol-polyphosphate phosphatase / 2,3-bisphosphoglycerate 3-phosphatase: LOC124171248 (124171248), Mipp2 (124163995).
* 1D-myo-Inositol 1,3,4-trisphosphate => 1D-myo-Inositol 1,3,4,5-tetrakisphosphate. ATP + 1D-myo-Inositol 1,3,4-trisphosphate <=> ADP + 1D-myo-Inositol 1,3,4,5-tetrakisphosphate (R03428, EC 2.7.1.159). Catalysed by inositol-1,3,4-trisphosphate 5/6-kinase / inositol-tetrakisphosphate 1-kinase: LOC124153576.
* 1D-myo-Inositol 3,4,5,6-tetrakisphosphate <=> 1D-myo-Inositol 1,3,4,5,6-pentakisphosphate. ATP + 1D-myo-Inositol 3,4,5,6-tetrakisphosphate <=> ADP + 1D-myo-Inositol 1,3,4,5,6-pentakisphosphate (R03479, EC 2.7.1.134). Catalysed by inositol-1,3,4-trisphosphate 5/6-kinase / inositol-tetrakisphosphate 1-kinase: LOC124153576.
* D-Glucose 6-phosphate <=> 1D-myo-Inositol 3-phosphate (R07324, EC 5.5.1.4). Catalysed by myo-inositol-1-phosphate synthase: Inos (124170728).

Modules complete in this genome
* Inositol phosphate metabolism, PI=> PIP2 => Ins(1,4,5)P3 => Ins(1,3,4,5)P4 (M00130)
* Inositol phosphate metabolism, Ins(1,3,4)P3 => phytate (M00132)
